Organism: Otus sunia. Proteins placed by automatic annotation (unreviewed entries).

Other members. Genes: ENSOSUG00000004705.1 (A0A8C8AQG1), ENSOSUG00000007180.1 (A0A8C8ASX2), ENSOSUG00000006653.1 (A0A8C8AT86), ENSOSUG00000007982.1 (A0A8C8AWI8), ENSOSUG00000008664.1 (A0A8C8AYY0), ENSOSUG00000011282.1 (A0A8C8B8C9), ENSOSUG00000016057.1 (A0A8C8BSS2), ENSOSUG00000004836.1 (A0A8C8E7B8), ENSOSUG00000008809.1 (A0A8C8EA26)

Pathway: oxidative phosphorylation (energy metabolism) in Otus sunia.
